Pathway: Fructose and mannose metabolism - Blastomonas fulva
KEGG pathway bfw00051
Organism: Blastomonas fulva (Prokaryotes > Bacteria > Alphaproteobacteria > Blastomonas)
Genes are placed on KEGG's reference pathway by orthology. The organism may not use every step.
Class: Metabolism > Carbohydrate metabolism

GDP-Man biosynthesis, Fru-6P => GDP-Man (module M01000, complete in this genome):
Step 1: D-Fructose 6-phosphate <=> D-Mannose 6-phosphate. D-Mannose 6-phosphate <=> D-Fructose 6-phosphate (R00772, EC 5.3.1.8). Catalysed by mannose-6-phosphate isomerase: B5J99_05910.
Step 2: D-Mannose 6-phosphate <=> D-Mannose 1-phosphate (R01818, EC 5.4.2.8). Catalysed by phosphomannomutase: B5J99_06330.
Step 3: D-Mannose 1-phosphate => GDP-mannose. GTP + D-Mannose 1-phosphate <=> Diphosphate + GDP-mannose (R00885, EC 2.7.7.13). Catalysed by mannose-1-phosphate guanylyltransferase: B5J99_05915.

Further reactions:
  D-Fructose => D-Fructose 6-phosphate. ATP + D-Fructose <=> ADP + D-Fructose 6-phosphate (R00760, EC 2.7.1.4). Catalysed by fructokinase: B5J99_07830.
  D-Fructose 1,6-bisphosphate => D-Fructose 6-phosphate. D-Fructose 1,6-bisphosphate + H2O <=> D-Fructose 6-phosphate + Orthophosphate (R00762, EC 3.1.3.11). Catalysed by fructose-1,6-bisphosphatase II / sedoheptulose-1,7-bisphosphatase: B5J99_11785.
  D-Fructose 1,6-bisphosphate <=> D-Glyceraldehyde 3-phosphate. D-Fructose 1,6-bisphosphate <=> Glycerone phosphate + D-Glyceraldehyde 3-phosphate (R01068, EC 4.1.2.13). Catalysed by fructose-bisphosphate aldolase, class I: B5J99_13475.
  D-Glyceraldehyde 3-phosphate <=> Glycerone phosphate (R01015, EC 5.3.1.1). Catalysed by triosephosphate isomerase (TIM): B5J99_12270.
  D-Fructose 1-phosphate <=> Glycerone phosphate + D-Glyceraldehyde (R02568, EC 4.1.2.13). Catalysed by fructose-bisphosphate aldolase, class I: B5J99_13475.
  D-Mannose => D-Mannose 6-phosphate. Protein N(pi)-phospho-L-histidine + D-Mannose <=> Protein histidine + D-Mannose 6-phosphate (R02630, EC 2.7.1.191). Catalysed by mannose PTS system EIIA component: B5J99_17345.
  L-Rhamnofuranose => L-Rhamnono-1,4-lactone. L-Rhamnofuranose + NAD+ <=> L-Rhamnono-1,4-lactone + NADH + H+ (R03942, EC 1.1.1.173). Catalysed by L-rhamnose 1-dehydrogenase: B5J99_17915.
  L-Rhamnonate => 2-Dehydro-3-deoxy-L-rhamnonate. L-Rhamnonate <=> 2-Dehydro-3-deoxy-L-rhamnonate + H2O (R03774, EC 4.2.1.90). Catalysed by L-rhamnonate dehydratase: B5J99_17925.
  2-Dehydro-3-deoxy-L-rhamnonate => 2,4-Diketo-3-deoxy-L-fuconate. 2-Dehydro-3-deoxy-L-rhamnonate + NAD+ <=> 2,4-Diketo-3-deoxy-L-fuconate + NADH + H+ (R11339, EC 1.1.1.401). Catalysed by 2-dehydro-3-deoxy-L-rhamnonate dehydrogenase (NAD+): B5J99_17935.
  2,4-Diketo-3-deoxy-L-fuconate => (S)-Lactate. 2,4-Diketo-3-deoxy-L-fuconate + H2O <=> (S)-Lactate + Pyruvate (R10691, EC 3.7.1.26). Catalysed by 2,4-didehydro-3-deoxy-L-rhamnonate hydrolase: B5J99_17930.
  D-Allose 6-phosphate <=> D-Allulose 6-phosphate (R09030, EC 5.3.1.6). Catalysed by ribose 5-phosphate isomerase B: B5J99_02050.
  L-Rhamnose => L-Rhamnono-1,4-lactone. L-Rhamnose + NADP+ <=> L-Rhamnono-1,4-lactone + NADPH + H+ (R10788, EC 1.1.1.377, 1.1.1.378). Catalysed by L-rhamnose 1-dehydrogenase: B5J99_17915.
  L-Rhamnose => L-Rhamnono-1,4-lactone. L-Rhamnose + NAD+ <=> L-Rhamnono-1,4-lactone + NADH + H+ (R10995, EC 1.1.1.378). Catalysed by L-rhamnose 1-dehydrogenase: B5J99_17915.

Modules complete in this genome:
  GDP-Man biosynthesis, Fru-6P => GDP-Man (M01000)
